# TNF signaling pathway - Myotis daubentonii (Daubenton's bat)
KEGG pathway mdt04668
Organism: Myotis daubentonii (Daubenton's bat) (Eukaryotes > Animals > Mammals > Chiroptera)
Projected from a reference pathway through KEGG orthologs, so not all of it need apply to this organism.
Class: Environmental Information Processing > Signal transduction

[Interactions and regulation (reference wiring, genes placed by orthology)]
- TNF activates TNFRSF1A.
- TNFRSF1A activates TRADD.
- TNFRSF1A dissociates from BAG4.
- TRAF2/TRAF5 activates MAP3K7, MAP3K14 and BIRC2/BIRC3/132230544 [BIRC2_3].
- BIRC2/BIRC3/132230544 [BIRC2_3] ubiquitinates RIPK1.
- RIPK1 activates IKBKG.
- MAP3K7 phosphorylates MAP2K4/MAP2K7, MAP2K3/MAP2K6 and IKBKB.
- MAP2K3/MAP2K6 phosphorylates MAPK11 group (MAPK11, MAPK12, MAPK13, MAPK14).
- MAPK11 group activates CEBPB.
- MAPK11 group acts indirectly on RPS6KA5/RPS6KA4.
- RPS6KA5/RPS6KA4 activates CREB1 group (CREB1, CREB3, CREB3L4, CREB3L3, CREB3L1, CREB3L2, ATF2, ATF4, CREB5, ATF6B).
- MAP2K4/MAP2K7 phosphorylates MAPK8/MAPK10/MAPK9.
- MAPK8/MAPK10/MAPK9 acts indirectly on JUN/FOS.
- MAPK8/MAPK10/MAPK9 activates ITCH by phosphorylation.
- ITCH inhibits CFLAR.
- CFLAR inhibits CASP8/CASP10.
- CASP8/CASP10 activates CASP7 and CASP3.
- IKBKB phosphorylates NFKBIA.
- NFKBIA dissociates from RELA/NFKB1.
- RELA/NFKB1 induces expression of CFLAR.
- MAP3K14 phosphorylates CHUK.
- MAP3K5 activates MAP2K4/MAP2K7.
- MAP3K8 activates MAP2K4/MAP2K7.
- MAP3K8 phosphorylates MAP2K1.
- MAP2K1 phosphorylates MAPK1/MAPK3.
- MAPK1/MAPK3 acts indirectly on RPS6KA5/RPS6KA4.
- RIPK1 binds RIPK3/132241088 [RIPK3].
- RIPK3/132241088 [RIPK3] phosphorylates MLKL.
- MLKL activates PGAM5.
- RIPK1 activates FADD by phosphorylation.
- FADD activates CASP8/CASP10.
- PGAM5 activates DNM1L by dephosphorylation.
- TNF/LTA activates TNFRSF1B.
- TNFRSF1B activates TRAF2 and DAB2IP.
- TNFRSF1B indirectly activates IRF1.
- TRAF2 activates PIK3CB group (PIK3CB, PIK3CA, PIK3CD, PIK3R3, PIK3R1, PIK3R2), MAP3K14 and BIRC2/BIRC3/132230544 [BIRC2_3].
- MAP3K14 phosphorylates IKBKG/IKBKB/CHUK.
- IKBKG/IKBKB/CHUK phosphorylates NFKBIA.
- PIK3CB group acts indirectly on AKT2 group (AKT2, AKT3, AKT1, 132234607 [AKT]) (phosphorylation).
- BIRC2/BIRC3/132230544 [BIRC2_3] activates RIPK1.
- RIPK1 activates MAP2K3.
- MAP2K3 phosphorylates MAPK11 group.
- DAB2IP acts indirectly on MAPK8/MAPK10/MAPK9.
- MAPK8/MAPK10/MAPK9 phosphorylates JUN.
- IRF1 induces expression of IFNB1.

[Genes]
- PIK3CB (132215517): phosphatidylinositol 4,5-bisphosphate 3-kinase catalytic subunit beta isoform isoform X1 [K00922; EC 2.7.1.153]
- PIK3CA (132230128): phosphatidylinositol 4,5-bisphosphate 3-kinase catalytic subunit alpha isoform isoform X1 [K00922; EC 2.7.1.153]
- PIK3CD (132231710): phosphatidylinositol 4,5-bisphosphate 3-kinase catalytic subunit delta isoform isoform X1 [K00922; EC 2.7.1.153]
- 132240619: stromelysin-1-like [K01394; EC 3.4.24.17]
- CASP3 (132228749): caspase-3 isoform X1 [K02187; EC 3.4.22.56]
- FADD (132241296): FAS-associated death domain protein [K02373]
- NFKB1 (132215694): nuclear factor NF-kappa-B p105 subunit isoform X1 [K02580]
- PIK3R3 (132231240): phosphatidylinositol 3-kinase regulatory subunit gamma isoform X1 [K02649]
- PIK3R1 (132233575): phosphatidylinositol 3-kinase regulatory subunit alpha isoform X1 [K02649]
- PIK3R2 (132234815): phosphatidylinositol 3-kinase regulatory subunit beta [K02649]
- RIPK1 (132230664): receptor-interacting serine/threonine-protein kinase 1 [K02861; EC 2.7.11.1]
- TNF (132236583): tumor necrosis factor [K03156]
- TNFRSF1A (132227181): tumor necrosis factor receptor superfamily member 1A [K03158]
- TRADD (132217491): tumor necrosis factor receptor type 1-associated DEATH domain protein [K03171]
- TRAF1 (132212319): TNF receptor-associated factor 1 isoform X1 [K03172]
- TRAF2 (132212630): TNF receptor-associated factor 2 [K03173; EC 2.3.2.27]
- TRAF3 (132228750): TNF receptor-associated factor 3 isoform X1 [K03174]
- MAP2K1 (132235370): dual specificity mitogen-activated protein kinase kinase 1 [K04368; EC 2.7.12.2]
- MAPK1 (132222289): mitogen-activated protein kinase 1 [K04371; EC 2.7.11.24]
- MAPK3 (132232782): mitogen-activated protein kinase 3 [K04371; EC 2.7.11.24]
- ATF4 (132226928): cyclic AMP-dependent transcription factor ATF-4 [K04374]
- FOS (132231259): protein c-Fos [K04379]
- FAS (132214976): tumor necrosis factor receptor superfamily member 6 isoform X1 [K04390]
- CASP7 (132214348): caspase 7 [K04397; EC 3.4.22.60]
- CASP8 (132238125): caspase-8 isoform X1 [K04398; EC 3.4.22.61]
- CASP10 (132238118): caspase-10 [K04400; EC 3.4.22.63]
- TAB1 (132226940): TAK1-binding protein 1 [K04403]
- TAB2 (132236801): TGF-beta-activated kinase 1 and MAP3K7-binding protein 2 isoform X1 [K04404]
- MAP3K8 (132242766): mitogen-activated protein kinase kinase kinase 8 isoform X1 [K04415; EC 2.7.11.25]
- MAP3K5 (132236918): mitogen-activated protein kinase kinase kinase 5 isoform X1 [K04426; EC 2.7.11.25]
- MAP3K7 (132237065): mitogen-activated protein kinase kinase kinase 7 isoform X1 [K04427; EC 2.7.11.25]
- MAP2K4 (132217995): dual specificity mitogen-activated protein kinase kinase 4 isoform X1 [K04430; EC 2.7.12.2]
- MAP2K7 (132234663): dual specificity mitogen-activated protein kinase kinase 7 isoform X1 [K04431; EC 2.7.12.2]
- MAP2K3 (132217892): dual specificity mitogen-activated protein kinase kinase 3 isoform X1 [K04432; EC 2.7.12.2]
- MAP2K6 (132219031): dual specificity mitogen-activated protein kinase kinase 6 isoform X1 [K04433; EC 2.7.12.2]
- MAPK8 (132214715): mitogen-activated protein kinase 8 isoform X1 [K04440; EC 2.7.11.24]
- MAPK10 (132216708): mitogen-activated protein kinase 10 isoform X1 [K04440; EC 2.7.11.24]
- MAPK9 (132234601): mitogen-activated protein kinase 9 isoform X1 [K04440; EC 2.7.11.24]
- MAPK11 (132226843): mitogen-activated protein kinase 11 isoform X1 [K04441; EC 2.7.11.24]
- MAPK12 (132226858): mitogen-activated protein kinase 12 isoform X1 [K04441; EC 2.7.11.24]
- MAPK13 (132237408): mitogen-activated protein kinase 13 [K04441; EC 2.7.11.24]
- MAPK14 (132237411): mitogen-activated protein kinase 14 isoform X1 [K04441; EC 2.7.11.24]
- RPS6KA5 (132230524): ribosomal protein S6 kinase alpha-5 isoform X1 [K04445; EC 2.7.11.1]
- JUN (132231012): transcription factor Jun [K04448]
- ATF2 (132238509): cyclic AMP-dependent transcription factor ATF-2 isoform X1 [K04450]
- AKT2 (132216889): RAC-beta serine/threonine-protein kinase [K04456; EC 2.7.11.1]
- AKT3 (132222407): RAC-gamma serine/threonine-protein kinase isoform X1 [K04456; EC 2.7.11.1]
- AKT1 (132228444): LOW QUALITY PROTEIN: RAC-alpha serine/threonine-protein kinase [K04456; EC 2.7.11.1]
- 132234607: RAC serine/threonine-protein kinase [K04456; EC 2.7.11.1]
- MAP3K14 (132218783): mitogen-activated protein kinase kinase kinase 14 isoform X1 [K04466; EC 2.7.11.25]
- CHUK (132214229): inhibitor of nuclear factor kappa-B kinase subunit alpha isoform X1 [K04467; EC 2.7.11.10]
- IL1B (132213110): interleukin-1 beta [K04519]
- SOCS3 (132219167): suppressor of cytokine signaling 3 [K04696]
- CFLAR (132238116): CASP8 and FADD-like apoptosis regulator isoform X1 [K04724]
- XIAP (132224354): E3 ubiquitin-protein ligase XIAP [K04725; EC 2.3.2.27]
- NFKBIA (132241763): NF-kappa-B inhibitor alpha [K04734]
- RELA (132241412): transcription factor p65 isoform X1 [K04735]
- TNFRSF1B (132231670): (RefSeq) tumor necrosis factor receptor superfamily member 1B [K05141]
- IL18R1 (132212973): (RefSeq) interleukin-18 receptor 1 isoform X1 [K05173]
- IL6 (132243029): interleukin-6 [K05405]
- IFNB1 (132212752): interferon beta [K05415]
- LIF (132221622): leukemia inhibitory factor [K05419]
- CSF2 (132234319): granulocyte-macrophage colony-stimulating factor [K05427]
- IL15 (132235501): interleukin 15 [K05433]
- VEGFD (132224466): vascular endothelial growth factor D isoform X1 [K05449]
- VEGFC (132228769): vascular endothelial growth factor C [K05449]
- CSF1 (132220680): macrophage colony-stimulating factor 1 isoform X1 [K05453]
- LTA (132237516): lymphotoxin-alpha isoform X1 [K05468]
- 132218030: C-X-C motif chemokine 1/2/3 [K05505]
- CXCL2 (132218046): C-X-C motif chemokine 2 [K05505]
- CXCL6 (132218065): C-X-C motif chemokine 5/6 [K05506]
- CX3CL1 (132217548): C-X3-C motif chemokine 1 [K05508]
- ITCH (132239531): E3 ubiquitin-protein ligase Itchy [K05632; EC 2.3.2.26]
- CREB1 (132238165): cyclic AMP-responsive element-binding protein 1 isoform X1 [K05870]
- JAG1 (132239352): jagged-1 [K06052]
- ADAM17 (132213656): disintegrin and metalloproteinase domain-containing protein 17 [K06059; EC 3.4.24.86]
- ICAM1 (132235070): intercellular adhesion molecule 1 isoform X1 [K06490]
- SELE (132221083): selectin, endothelial cell [K06494]
- VCAM1 (132221328): vascular cell adhesion protein 1 isoform X1 [K06527]
- IKBKB (132228611): inhibitor of nuclear factor kappa-B kinase subunit beta isoform X1 [K07209; EC 2.7.11.10]
- IKBKG (132224109): NF-kappa-B essential modulator isoform X1 [K07210]
- MMP14 (132240293): matrix metalloproteinase-14 (membrane-inserted) [K07763; EC 3.4.24.80]
- CYLD (132217595): ubiquitin carboxyl-terminal hydrolase CYLD isoform X1 [K08601; EC 3.4.19.12]
- RIPK3 (132241054): receptor-interacting serine/threonine-protein kinase 3 [K08847; EC 2.7.11.1]
- 132241088: receptor-interacting serine/threonine-protein kinase 3 [K08847; EC 2.7.11.1]
- MLKL (132217356): mixed lineage kinase domain-like [K08849; EC 2.7.11.1]
- JUNB (132234912): transcription factor JunB [K09028]
- CREB5 (132243073): cyclic AMP-responsive element-binding protein 5 [K09047]
- CREB3 (132212132): cyclic AMP-responsive element-binding protein 3 [K09048]
- CREB3L4 (132220968): cyclic AMP-responsive element-binding protein 3 [K09048]
- CREB3L3 (132235181): cyclic AMP-responsive element-binding protein 3 [K09048]
- CREB3L1 (132241220): cyclic AMP-responsive element-binding protein 3 [K09048]
- CREB3L2 (132242806): cyclic AMP-responsive element-binding protein 3 [K09048]
- ATF6B (132237692): cyclic AMP-dependent transcription factor ATF-6 beta [K09049]
- BCL3 (132216756): B-cell CLL/lymphoma 3 protein [K09258]
- IRF1 (132235626): interferon regulatory factor 1 [K09444]
- BAG4 (132228640): BCL2-associated athanogene 4 [K09558]
- TRAF5 (132221193): TNF receptor-associated factor 5 isoform X1 [K09849]
- CEBPB (132239248): CCAAT/enhancer binding protein (C/EBP), beta [K10048]
- NOD2 (132217594): nucleotide-binding oligomerization domain-containing protein 2 [K10165]
- TNFAIP3 (132236930): tumor necrosis factor alpha-induced protein 3 isoform X1 [K11859; EC 3.4.19.12]
- PTGS2 (132221347): prostaglandin G/H synthase 2 [K11987; EC 1.14.99.1]
- CCL5 (132218781): C-C motif chemokine 5 [K12499]
- CXCL10 (132217615): C-X-C motif chemokine 10 [K12671]
- TAB3 (132224492): TGF-beta-activated kinase 1 and MAP3K7-binding protein 3 isoform X1 [K12793]
- 132218361: C-C motif chemokine 2 [K14624]
- CCL20 (132238310): C-C motif chemokine 20 [K14625]
- PGAM5 (132221641): serine/threonine-protein phosphatase PGAM5 [K15637; EC 3.1.3.16]
- 132230544: baculoviral IAP repeat-containing protein 2/3 [K16060]
- BIRC2 (132240624): LOW QUALITY PROTEIN: baculoviral IAP repeat-containing protein 2 [K16060]
- BIRC3 (132240625): baculoviral IAP repeat-containing protein 3 [K16060]
- EDN1 (132230728): endothelin-1 [K16366]
- RPS6KA4 (132241464): ribosomal protein S6 kinase alpha-4 isoform X1 [K16510; EC 2.7.11.1]
- DNM1L (132227440): dynamin 1-like protein [K17065; EC 3.6.5.5]
- DAB2IP (132212308): disabled homolog 2-interacting protein [K19901]
- FRMD8 (132241420): FERM domain-containing protein 8 [K23972]
